A KEGG organism pathway
Organism: Brevundimonas mediterranea (Prokaryotes > Bacteria > Alphaproteobacteria > Brevundimonas)
Genes are placed on KEGG's reference pathway by orthology. The organism may not use every step.

[Genes]
- GYM46_01845: TolC family protein [K12340]
- GYM46_15605: TolC family outer membrane protein [K12340]
- gspD (GYM46_00655): type II secretion system secretin GspD [K02453]
- GYM46_00660: general secretion pathway protein [K02452]
- gspF (GYM46_00645): type II secretion system inner membrane protein GspF [K02455]
- gspG (GYM46_00640): type II secretion system major pseudopilin GspG [K02456]
- GYM46_00635: type II secretion system protein GspH [K02457]
- gspI (GYM46_00630): type II secretion system minor pseudopilin GspI [K02458]
- gspJ (GYM46_00625): type II secretion system minor pseudopilin GspJ [K02459]
- gspK (GYM46_00620): type II secretion system minor pseudopilin GspK [K02460]
- GYM46_00615: hypothetical protein [K02461]
- GYM46_00610: type II secretion system protein M [K02462]
- gspE (GYM46_00650): type II secretion system ATPase GspE [K02454; EC 7.4.2.8]
- secD (GYM46_00020): protein translocase subunit SecD [K03072]
- secF (GYM46_00015): protein translocase subunit SecF [K03074]
- secE (GYM46_00120): preprotein translocase subunit SecE [K03073]
- secG (GYM46_14910): preprotein translocase subunit SecG [K03075]
- secY (GYM46_13535): preprotein translocase subunit SecY [K03076]
- yajC (GYM46_00025): preprotein translocase subunit YajC [K03210]
- yidC (GYM46_06745): membrane protein insertase YidC [K03217]
- secA (GYM46_08015): preprotein translocase subunit SecA [K03070; EC 7.4.2.8]
- ftsY (GYM46_10055): signal recognition particle-docking protein FtsY [K03110]
- secB (GYM46_07480): protein-export chaperone SecB [K03071]
- ffh (GYM46_09940): signal recognition particle protein [K03106; EC 3.6.5.4]
- GYM46_15390: twin-arginine translocase TatA/TatE family subunit [K03116]
- tatB (GYM46_15395): twin-arginine translocase subunit TatB [K03117]
- tatC (GYM46_15400): twin-arginine translocase subunit TatC [K03118]
- GYM46_03090: type IV secretory system conjugative DNA transfer family protein [K03205; EC 7.4.2.8]

This pathway is Bacterial secretion system - Brevundimonas mediterranea.
KEGG pathway bmed03070
Class: Environmental Information Processing > Membrane transport
